Organism: Moheibacter sediminis. Proteins placed by automatic annotation (unreviewed entries).

Sub-pathway: iminoaspartate from L-aspartate (oxidase route)
Step 1 of 1: L-aspartate oxidase (EC 1.4.3.16). Genes: SAMN06296427_101402 (A0A1W1YI06)
  L-aspartate + O2 = iminosuccinate + H2O2 [RHEA:25876]

Sub-pathway: nicotinate D-ribonucleotide from nicotinate
Step 1 of 1: nicotinate phosphoribosyltransferase (EC 6.3.4.21). Genes: pncB (SAMN06296427_105145, A0A1W2AYL6)
  5-phospho-alpha-D-ribose 1-diphosphate + nicotinate + ATP + H2O = nicotinate beta-D-ribonucleotide + ADP + phosphate + diphosphate [RHEA:36163]

Sub-pathway: quinolinate from iminoaspartate
Step 1 of 1: quinolinate synthase (EC 2.5.1.72). Genes: nadA (SAMN06296427_109108, A0A1W2C921)
  iminosuccinate + dihydroxyacetone phosphate = quinolinate + phosphate + 2 H2O + H(+) [RHEA:25888]

Sub-pathway: nicotinate D-ribonucleotide from quinolinate
Step 1 of 1: nicotinate-nucleotide diphosphorylase (carboxylating) (EC 2.4.2.19). Genes: SAMN06296427_111109 (A0A1W2CV49)
  nicotinate beta-D-ribonucleotide + CO2 + diphosphate = quinolinate + 5-phospho-alpha-D-ribose 1-diphosphate + 2 H(+) [RHEA:12733]

Sub-pathway: deamido-NAD(+) from nicotinate D-ribonucleotide
Step 1 of 1: nicotinate-nucleotide adenylyltransferase (EC 2.7.7.18). Genes: nadD (SAMN06296427_109131, A0A1W2C9Z8)
  nicotinate beta-D-ribonucleotide + ATP + H(+) = deamido-NAD(+) + diphosphate [RHEA:22860]

Sub-pathway: NAD(+) from deamido-NAD(+) (ammonia route)
Step 1 of 1: NAD(+) synthase (EC 6.3.1.5). Genes: SAMN06296427_101511 (A0A1W1YKW3)
  deamido-NAD(+) + NH4(+) + ATP = AMP + diphosphate + NAD(+) + H(+) [RHEA:21188]

Pathway: NAD(+) biosynthesis (cofactor biosynthesis) in Moheibacter sediminis.
